Fatty acids biosynthesis in Haloplanus aerogenes JCM 16430

Genome GCF_003856835.1 (Euryarchaeota); 5 of 15 orthologous groups present.

- FabG, 3-oxoacyl-[acyl-carrier-protein] reductase (COG1028; EC 1.1.1.100): DU502_RS05245 (WP_121922088.1, 242 aa), DU502_RS08060 (WP_121918875.1, 263 aa), DU502_RS08635 (WP_121918980.1, 245 aa), DU502_RS08805 (WP_121919011.1, 260 aa), DU502_RS08835 (WP_158601121.1, 251 aa), DU502_RS08850 (WP_121919020.1, 257 aa), DU502_RS09685 (WP_121919170.1, 286 aa), DU502_RS10340 (WP_121919288.1, 252 aa), DU502_RS10675 (WP_121919347.1, 233 aa), DU502_RS13660 (WP_121920290.1, 260 aa), DU502_RS15715 (WP_121921692.1, 262 aa), DU502_RS16590 (WP_121921767.1, 245 aa), DU502_RS17020 (WP_121921846.1, 256 aa)
  a (3R)-hydroxyacyl-[ACP] + NADP(+) = a 3-oxoacyl-[ACP] + NADPH + H(+)
- PaaJ, Acetyl-CoA acetyltransferase (COG0183; EC 2.3.1.9): DU502_RS05235 (WP_121922087.1, 385 aa), DU502_RS06480 (WP_121920801.1, 388 aa), DU502_RS07585 (WP_121918790.1, 383 aa), DU502_RS16810 (WP_121921806.1, 390 aa)
  2 acetyl-CoA = acetoacetyl-CoA + CoA
- FadB, 3-hydroxyacyl-CoA dehydrogenase (COG1250; EC 1.1.1.35): DU502_RS04655 (WP_121919550.1, 315 aa), DU502_RS08870 (WP_121919024.1, 324 aa), DU502_RS10085 (WP_121919241.1, 286 aa)
  a (3S)-3-hydroxyacyl-CoA + NAD(+) = a 3-oxoacyl-CoA + NADH + H(+)
- CaiD, Enoyl-CoA hydratase/carnithine racemase (COG1024; EC 4.2.1.17;EC 4.2.1.149): DU502_RS11130 (WP_121919426.1, 257 aa)
  (1) a 4-saturated-(3S)-3-hydroxyacyl-CoA = a (3E)-enoyl-CoA + H2O. (2) a (3S)-3-hydroxyacyl-CoA = a (2E)-enoyl-CoA + H2O; (R)-carnitinyl-CoA = crotonobetainyl-CoA + H2O
- CaiA, Acyl-CoA dehydrogenase (COG1960; EC 1.3.99.-): DU502_RS04680 (WP_121919547.1, 388 aa), DU502_RS12730 (WP_121920463.1, 379 aa), DU502_RS17725 (WP_121921315.1, 386 aa)
Not found in this genome: AccA (COG0825), AccB (COG0511), AccC (COG0439), AccD (COG0777), FabD (COG0331), FabH (COG0332), FabA (COG0764), FabI (COG0623), FabB (COG0304), AcpP (COG0236)
